Organism: Arabidopsis thaliana
Source: MapMan bin assignment (PLAZA 5.0)

Genes assigned to this bin (1):
- PSAN (photosystem I reaction center subunit PSI-N, chloroplast, putative / PSI-N, putative (PSAN))

MapMan bin: Photosynthesis > photophosphorylation > photosystem I > PS-I complex > component PsaN
Identifier: 1.1.4.2.14
Parent bin: Photosynthesis > photophosphorylation > photosystem I > PS-I complex
